Organism: Oryza brachyantha
Source: MapMan bin assignment (PLAZA 5.0)

Genes assigned to this bin (1):
- LOC102715626 (uncharacterized LOC102715626)

MapMan bin: Lipid metabolism > sphingolipid biosynthesis > ceramide glucosyltransferase (GCS)
Identifier: 5.4.12
Parent bin: Lipid metabolism > sphingolipid biosynthesis
